# Thiamine metabolism - Bifidobacterium bifidum S17
KEGG pathway bbi00730
Organism: Bifidobacterium bifidum S17 (Prokaryotes > Bacteria > Actinomycetota > Bifidobacterium)
Projected from a reference pathway through KEGG orthologs, so not all of it need apply to this organism.
Class: Metabolism > Metabolism of cofactors and vitamins

[Thiamine salvage pathway, HMP/HET => TMP (module M00899, partly present)]
(1) 5-(2-Hydroxyethyl)-4-methylthiazole => 4-Methyl-5-(2-phosphooxyethyl)thiazole. ATP + 5-(2-Hydroxyethyl)-4-methylthiazole <=> ADP + 4-Methyl-5-(2-phosphooxyethyl)thiazole (R04448, EC 2.7.1.50). Catalysed by hydroxyethylthiazole kinase: thiM (BBIF_0506).
(2) New starting compound: 4-Amino-5-hydroxymethyl-2-methylpyrimidine => 4-Amino-2-methyl-5-(phosphooxymethyl)pyrimidine. ATP + 4-Amino-5-hydroxymethyl-2-methylpyrimidine <=> ADP + 4-Amino-2-methyl-5-(phosphooxymethyl)pyrimidine (R03471, EC 2.7.1.49). Catalysed by hydroxymethylpyrimidine/phosphomethylpyrimidine kinase: thiD (BBIF_0502).
(3) 4-Amino-2-methyl-5-(phosphooxymethyl)pyrimidine => 4-Amino-5-hydroxymethyl-2-methylpyrimidine diphosphate. ATP + 4-Amino-2-methyl-5-(phosphooxymethyl)pyrimidine <=> ADP + 4-Amino-5-hydroxymethyl-2-methylpyrimidine diphosphate (R04509, EC 2.7.4.7). Catalysed by hydroxymethylpyrimidine/phosphomethylpyrimidine kinase: thiD.
(4) 4-Amino-5-hydroxymethyl-2-methylpyrimidine diphosphate + 4-Methyl-5-(2-phosphooxyethyl)thiazole => Thiamin monophosphate. Reaction R03223. No gene is listed for this step.

[Further reactions]
  1-Deoxy-D-xylulose 5-phosphate + Iminoglycine + Thiocarboxy-[sulfur-carrier protein] => 2-[(2R,5Z)-2-Carboxy-4-methylthiazol-5(2H)-ylidene]ethyl phosphate. 1-Deoxy-D-xylulose 5-phosphate + Iminoglycine + Thiocarboxy-[sulfur-carrier protein] <=> 2-[(2R,5Z)-2-Carboxy-4-methylthiazol-5(2H)-ylidene]ethyl phosphate + Sulfur-carrier protein + 2 H2O (R10247, EC 2.8.1.10). Catalysed by thiazole synthase: thiG (BBIF_1713).
  Aminoimidazole ribotide => 4-Amino-2-methyl-5-(phosphooxymethyl)pyrimidine. Aminoimidazole ribotide + S-Adenosyl-L-methionine <=> 4-Amino-2-methyl-5-(phosphooxymethyl)pyrimidine + 5'-Deoxyadenosine + L-Methionine + Formate + CO (R03472, EC 4.1.99.17). Catalysed by phosphomethylpyrimidine synthase: thiE (BBIF_0505).
  Thiamin monophosphate => Thiamine. Thiamin monophosphate + H2O <=> Thiamine + Orthophosphate (R02135, EC 3.1.3.1). Catalysed by alkaline phosphatase: BBIF_1740.
  Thiamine => Thiamin diphosphate. ATP + Thiamine <=> AMP + Thiamin diphosphate (R00619, EC 2.7.6.2). Catalysed by thiamine pyrophosphokinase: BBIF_0613.
  Thiamin diphosphate => Thiamin triphosphate. Thiamin diphosphate + ADP <=> Thiamin triphosphate + AMP (R11319, EC 2.7.4.3). Catalysed by adenylate kinase: adk (BBIF_1483).
  D-Glyceraldehyde 3-phosphate + Pyruvate => 1-Deoxy-D-xylulose 5-phosphate. Pyruvate + D-Glyceraldehyde 3-phosphate <=> 1-Deoxy-D-xylulose 5-phosphate + CO2 (R05636, EC 2.2.1.7). Catalysed by 1-deoxy-D-xylulose-5-phosphate synthase: dxs (BBIF_1289).
  [Enzyme]-cysteine + L-Cysteine => [Enzyme]-S-sulfanylcysteine. [Enzyme]-cysteine + L-Cysteine <=> [Enzyme]-S-sulfanylcysteine + L-Alanine (R07460, EC 2.8.1.7). Catalysed by cysteine desulfurase: iscS (BBIF_0626).

[Compounds on the reference map, across all species]
NAD+; Pyridoxal phosphate; Pyruvate; Glycine; Thiamin diphosphate; L-Tyrosine; L-Cysteine; D-Glyceraldehyde 3-phosphate; Thiamine; Thiamin monophosphate; 4-Amino-5-hydroxymethyl-2-methylpyrimidine; Thiamine acetic acid; Thiamin triphosphate; Aminoimidazole ribotide; 5-(2-Hydroxyethyl)-4-methylthiazole; 4-Methyl-5-(2-phosphooxyethyl)thiazole; 4-Amino-2-methyl-5-(phosphooxymethyl)pyrimidine; 4-Amino-5-hydroxymethyl-2-methylpyrimidine diphosphate; Thiamine aldehyde; 1-Deoxy-D-xylulose 5-phosphate; Iminoglycine; Sulfur-carrier protein; [Enzyme]-cysteine; [Enzyme]-S-sulfanylcysteine; Adenylyl-[sulfur-carrier protein]; Thiocarboxy-[sulfur-carrier protein]; N-Formyl-4-amino-5-aminomethyl-2-methylpyrimidine; 2-[(2R,5Z)-2-Carboxy-4-methylthiazol-5(2H)-ylidene]ethyl phosphate; 2-(2-Carboxy-4-methylthiazol-5-yl)ethyl phosphate; 4-Amino-5-aminomethyl-2-methylpyrimidine; ADP-5-ethyl-4-methylthiazole-2-carboxylate

[Related pathways]
  Glycolysis / Gluconeogenesis; Purine metabolism; Glycine, serine and threonine metabolism; Cysteine and methionine metabolism; Phenylalanine, tyrosine and tryptophan biosynthesis; Vitamin B6 metabolism
